One subsystem of EMBL GEMs Mangrovimonas yunxiaonensis LY01, a genome-scale metabolic model of Mangrovimonas yunxiaonensis LY01: 8 reactions and 1 gene.
The model file names no subsystems; reactions are grouped by the subsystem or pathway that their identifiers have in BiGG, VMH, KEGG or MetaCyc, so a group may be only a fragment of its pathway.

- H+ + NADH + O2 + Benzoate -> NAD+ + Cis-1,2-Dihydroxycyclohexa-3,5-diene-1-carboxylate in the cytosol. Benzoate 1,2-dioxygenase (EC 1.14.12.10), no gene assigned.
- NAD+ + Cis-1,2-Dihydroxycyclohexa-3,5-diene-1-carboxylate -> CO2 + NADH + Catechol in the cytosol. 1,2-dihydrodihydroxybenzoate dehydrogenase (EC 1.3.1.25), no gene assigned.
- 3-Dehydroshikimate -> H2O + 3,4-Dihydroxybenzoate in the cytosol. Dehydroshikimate dehydratase (EC 4.2.1.118), no gene assigned.
- O2 + 3,4-Dihydroxybenzoate -> 2 H+ + Cis,cis-Butadiene-1,2,4-tricarboxylate in the cytosol. Protocatechuate 3 4 dioxygenase (EC 1.13.11.3), no gene assigned.
- H+ + Cis,cis-Butadiene-1,2,4-tricarboxylate -> 4-Carboxymuconolactone in the cytosol. MUCCY kt (EC 5.5.1.2), no gene assigned.
- H+ + 4-Carboxymuconolactone -> CO2 + 5-Oxo-4,5-dihydrofuran-2-acetate in the cytosol. 4CMLCL kt (EC 4.1.1.44), no gene assigned.
- H2O + 5-Oxo-4,5-dihydrofuran-2-acetate -> H+ + 3-Oxoadipate in the cytosol. 3-oxoadipate enol-lactone hydrolase (EC 3.1.1.24), encoded by WP_036120728.1.
- Succinyl-CoA + 3-Oxoadipate -> 3-Oxoadipyl-CoA + Succinate in the cytosol. 3-oxoadipate CoA-transferase (EC 2.8.3.6), no gene assigned.

Subsystem: Aromatic Compounds Degradation, B Ketoadipate pathway